Glycolysis / Gluconeogenesis in Chlorobaculum limnaeum DSM 1677
Subsystem of EMBL GEMs Chlorobaculum limnaeum DSM 1677, a genome-scale metabolic model of Chlorobaculum limnaeum DSM 1677. It holds 18 reactions and 19 genes.
The model file names no subsystems; reactions are grouped by the subsystem or pathway that their identifiers have in BiGG, VMH, KEGG or MetaCyc, so a group may be only a fragment of its pathway.

1. Alcohol dehydrogenase (ethanol, NADP) (ALCD2y), EC 1.1.1.1, 1.1.1.184, 1.1.1.2
   Ethanol + NADP+ <-> Acetaldehyde + H+ + NADPH  (cytosol)
   Genes: WP_084022450.1

2. Enolase (ENO), EC 4.2.1.11
   D-Glycerate 2-phosphate <-> H2O + Phosphoenolpyruvate  (cytosol)
   Genes: WP_069808466.1

3. Pyruvate kinase (PYK), EC 2.7.1.40
   ADP + H+ + Phosphoenolpyruvate -> ATP + Pyruvate  (cytosol)
   Genes: WP_069810946.1

4. Pyruvate-ferredoxin oxidoreductase (POR_syn), EC 1.2.7.1, 1.2.7.11
   CoA + Pyruvate + 2 Oxidized ferredoxin -> Acetyl-CoA + CO2 + H+ + 2 Reduced ferredoxin  (cytosol)
   Genes: WP_069808846.1

5. Hexokinase (D-glucose:ATP) (HEX1), EC 2.7.1.2
   ATP + D-Glucose -> ADP + D-Glucose 6-phosphate + H+  (cytosol)
   Genes: WP_069810766.1

6. Glucose-6-phosphate isomerase (PGI), EC 5.3.1.9
   D-Glucose 6-phosphate <-> D-Fructose 6-phosphate  (cytosol)
   Genes: WP_069809641.1

7. Fructose 6-phosphate aldolase (F6PA), EC 4.1.2
   D-Fructose 6-phosphate <-> Dihydroxyacetone + Glyceraldehyde 3-phosphate  (cytosol)

8. Fructose-bisphosphate aldolase (FBA), EC 4.1.2.13
   D-Fructose 1,6-bisphosphate <-> Dihydroxyacetone phosphate + Glyceraldehyde 3-phosphate  (cytosol)
   Genes: WP_069808769.1 or WP_069809535.1

9. Triose-phosphate isomerase (TPI), EC 5.3.1.1
   Dihydroxyacetone phosphate <-> Glyceraldehyde 3-phosphate  (cytosol)
   Genes: WP_069809006.1 or WP_069811171.1

10. Glyceraldehyde-3-phosphate dehydrogenase (GAPD), EC 1.2.1.59
   Glyceraldehyde 3-phosphate + NAD+ + Phosphate <-> 3-Phospho-D-glyceroyl phosphate + H+ + NADH  (cytosol)
   Genes: WP_069808974.1

11. Phosphoglycerate kinase (PGK), EC 2.7.2.3
   3-Phospho-D-glycerate + ATP <-> 3-Phospho-D-glyceroyl phosphate + ADP  (cytosol)
   Genes: WP_069811171.1

12. Phosphofructokinase (PFK), EC 2.7.1.11
   ATP + D-Fructose 6-phosphate -> ADP + D-Fructose 1,6-bisphosphate + H+  (cytosol)
   Genes: WP_069808601.1

13. Fructose-bisphosphatase (FBP), EC 3.1.3.11
   D-Fructose 1,6-bisphosphate + H2O -> D-Fructose 6-phosphate + Phosphate  (cytosol)
   Genes: WP_069808711.1 or WP_069809022.1

14. PEPCK re (PEPCK_re), EC 4.1.1.32
   GTP + Oxaloacetate -> CO2 + GDP + Phosphoenolpyruvate  (cytosol)
   Genes: WP_069810838.1

15. Phosphoglycerate mutase (PGM), EC 5.4.2.12
   D-Glycerate 2-phosphate <-> 3-Phospho-D-glycerate  (cytosol)
   Genes: WP_069810581.1

16. Glycogen phosphorylase (GLCP)
   Glycogen + Phosphate -> D-Glucose 1-phosphate  (cytosol)
   Genes: WP_069808874.1

17. Glucose-1-phosphate adenylyltransferase (GLGC), EC 2.7.7.27
   ATP + D-Glucose 1-phosphate + H+ -> ADPglucose + Diphosphate  (cytosol)

18. Glycogen synthase (ADPGlc) (GLCS1), EC 2.4.1.21
   ADPglucose -> ADP + Glycogen + H+  (cytosol)
   Genes: WP_069810356.1 or WP_069810771.1